Protein biosynthesis > ribosome biogenesis > large ribosomal subunit (LSU) > LSU processome > pre-60S ribosomal subunit nuclear assembly
Aegilops tauschii, MapMan bin assignment (PLAZA 5.0)

Identifier: 17.1.2.2.1
Parent bin: Protein biosynthesis > ribosome biogenesis > large ribosomal subunit (LSU) > LSU processome
Child terms with annotated genes: Protein biosynthesis > ribosome biogenesis > large ribosomal subunit (LSU) > LSU processome > pre-60S ribosomal subunit nuclear assembly > assembly factor (SSF1) (1); Protein biosynthesis > ribosome biogenesis > large ribosomal subunit (LSU) > LSU processome > pre-60S ribosomal subunit nuclear assembly > PES-BOP1-WDR12 (PeBoW) complex (3); Protein biosynthesis > ribosome biogenesis > large ribosomal subunit (LSU) > LSU processome > pre-60S ribosomal subunit nuclear assembly > ARPF2-ARRS1 assembly complex (2); Protein biosynthesis > ribosome biogenesis > large ribosomal subunit (LSU) > LSU processome > pre-60S ribosomal subunit nuclear assembly > assembly factor (NLE) (1); Protein biosynthesis > ribosome biogenesis > large ribosomal subunit (LSU) > LSU processome > pre-60S ribosomal subunit nuclear assembly > assembly factor (RID3) (1); Protein biosynthesis > ribosome biogenesis > large ribosomal subunit (LSU) > LSU processome > pre-60S ribosomal subunit nuclear assembly > regulatory GTPase (NOG1) (3); Protein biosynthesis > ribosome biogenesis > large ribosomal subunit (LSU) > LSU processome > pre-60S ribosomal subunit nuclear assembly > regulatory GTPase (NUG2) (1); Protein biosynthesis > ribosome biogenesis > large ribosomal subunit (LSU) > LSU processome > pre-60S ribosomal subunit nuclear assembly > assembly factor (NOP4) (1); Protein biosynthesis > ribosome biogenesis > large ribosomal subunit (LSU) > LSU processome > pre-60S ribosomal subunit nuclear assembly > assembly factor (NSA1) (1); Protein biosynthesis > ribosome biogenesis > large ribosomal subunit (LSU) > LSU processome > pre-60S ribosomal subunit nuclear assembly > assembly factor (RPF1) (1); Protein biosynthesis > ribosome biogenesis > large ribosomal subunit (LSU) > LSU processome > pre-60S ribosomal subunit nuclear assembly > assembly factor (EBP2) (1); Protein biosynthesis > ribosome biogenesis > large ribosomal subunit (LSU) > LSU processome > pre-60S ribosomal subunit nuclear assembly > assembly factor (NOP16) (1); Protein biosynthesis > ribosome biogenesis > large ribosomal subunit (LSU) > LSU processome > pre-60S ribosomal subunit nuclear assembly > assembly factor (NOP15) (2); Protein biosynthesis > ribosome biogenesis > large ribosomal subunit (LSU) > LSU processome > pre-60S ribosomal subunit nuclear assembly > assembly factor (SMO4) (1); Protein biosynthesis > ribosome biogenesis > large ribosomal subunit (LSU) > LSU processome > pre-60S ribosomal subunit nuclear assembly > regulatory GTPase (NUG1/NSN1) (1)

Protein biosynthesis > ribosome biogenesis > large ribosomal subunit (LSU) > LSU processome > pre-60S ribosomal subunit nuclear assembly > assembly factor (SSF1) (1):
AET4Gv20442900

Protein biosynthesis > ribosome biogenesis > large ribosomal subunit (LSU) > LSU processome > pre-60S ribosomal subunit nuclear assembly > PES-BOP1-WDR12 (PeBoW) complex (3):
AET2Gv20370300 AET5Gv20838900 AET4Gv20069300

Protein biosynthesis > ribosome biogenesis > large ribosomal subunit (LSU) > LSU processome > pre-60S ribosomal subunit nuclear assembly > ARPF2-ARRS1 assembly complex (2):
- AET5Gv20515200
- AET1Gv20149300

Protein biosynthesis > ribosome biogenesis > large ribosomal subunit (LSU) > LSU processome > pre-60S ribosomal subunit nuclear assembly > assembly factor (NLE) (1):
AET1Gv21045800

Protein biosynthesis > ribosome biogenesis > large ribosomal subunit (LSU) > LSU processome > pre-60S ribosomal subunit nuclear assembly > assembly factor (RID3) (1):
- AET7Gv20883300

Protein biosynthesis > ribosome biogenesis > large ribosomal subunit (LSU) > LSU processome > pre-60S ribosomal subunit nuclear assembly > regulatory GTPase (NOG1) (3):
- AET4Gv20037200
- AET5Gv20098100
- AET7Gv20417300

Protein biosynthesis > ribosome biogenesis > large ribosomal subunit (LSU) > LSU processome > pre-60S ribosomal subunit nuclear assembly > regulatory GTPase (NUG2) (1):
- AET6Gv20423700

Protein biosynthesis > ribosome biogenesis > large ribosomal subunit (LSU) > LSU processome > pre-60S ribosomal subunit nuclear assembly > assembly factor (NOP4) (1):
- AET5Gv21036700

Protein biosynthesis > ribosome biogenesis > large ribosomal subunit (LSU) > LSU processome > pre-60S ribosomal subunit nuclear assembly > assembly factor (NSA1) (1):
- AET2Gv20485600

Protein biosynthesis > ribosome biogenesis > large ribosomal subunit (LSU) > LSU processome > pre-60S ribosomal subunit nuclear assembly > assembly factor (RPF1) (1):
- AET7Gv20207100

Protein biosynthesis > ribosome biogenesis > large ribosomal subunit (LSU) > LSU processome > pre-60S ribosomal subunit nuclear assembly > assembly factor (EBP2) (1):
- AET7Gv20321400

Protein biosynthesis > ribosome biogenesis > large ribosomal subunit (LSU) > LSU processome > pre-60S ribosomal subunit nuclear assembly > assembly factor (NOP16) (1):
- AET1Gv20571800

Protein biosynthesis > ribosome biogenesis > large ribosomal subunit (LSU) > LSU processome > pre-60S ribosomal subunit nuclear assembly > assembly factor (NOP15) (2):
AET2Gv20372100, AET6Gv20025100

Protein biosynthesis > ribosome biogenesis > large ribosomal subunit (LSU) > LSU processome > pre-60S ribosomal subunit nuclear assembly > assembly factor (SMO4) (1):
- AET1Gv20214300

Protein biosynthesis > ribosome biogenesis > large ribosomal subunit (LSU) > LSU processome > pre-60S ribosomal subunit nuclear assembly > regulatory GTPase (NUG1/NSN1) (1):
AET2Gv20195900
